Riboflavin biosynthesis in Candidatus Electrothrix marina

Class: Cofactor biosynthesis. Proteins placed by automatic annotation (unreviewed entries).

Sub-pathway: 2-hydroxy-3-oxobutyl phosphate from D-ribulose 5-phosphate
Step 1 of 1: 3,4-dihydroxy-2-butanone-4-phosphate synthase (EC 4.1.99.12); GTP cyclohydrolase II (EC 3.5.4.25). Genes: ribBA (VU01_10414, A0A444JGE0)
  D-ribulose 5-phosphate = (2S)-2-hydroxy-3-oxobutyl phosphate + formate + H(+) [RHEA:18457]
  GTP + 4 H2O = 2,5-diamino-6-hydroxy-4-(5-phosphoribosylamino)-pyrimidine + formate + 2 phosphate + 3 H(+) [RHEA:23704]

Sub-pathway: 5-amino-6-(D-ribitylamino)uracil from GTP
Step 2 of 4: diaminohydroxyphosphoribosylaminopyrimidine deaminase (EC 3.5.4.26); 5-amino-6-(5-phosphoribosylamino)uracil reductase (EC 1.1.1.193). Genes: VU01_12803 (A0A3S3RBC8)
  2,5-diamino-6-hydroxy-4-(5-phosphoribosylamino)-pyrimidine + H2O + H(+) = 5-amino-6-(5-phospho-D-ribosylamino)uracil + NH4(+) [RHEA:21868]
  5-amino-6-(5-phospho-D-ribitylamino)uracil + NADP(+) = 5-amino-6-(5-phospho-D-ribosylamino)uracil + NADPH + H(+) [RHEA:17845]

Sub-pathway: riboflavin from 2-hydroxy-3-oxobutyl phosphate and 5-amino-6-(D-ribitylamino)uracil
Step 1 of 2: 6,7-dimethyl-8-ribityllumazine synthase (EC 2.5.1.78). Genes: ribH (VU01_12242, A0A3S3RX52)
  (2S)-2-hydroxy-3-oxobutyl phosphate + 5-amino-6-(D-ribitylamino)uracil = 6,7-dimethyl-8-(1-D-ribityl)lumazine + phosphate + 2 H2O + H(+) [RHEA:26152]
